Methionine biosynthesis in Vitreoscilla filiformis ATCC 15551

Genome GCF_002222655.1 (Betaproteobacteria); 6 of 10 orthologous groups present.

- ThrA, Homoserine dehydrogenase (COG0460; EC 1.1.1.3): VITFI_RS13065 (WP_089417334.1, 436 aa)
  (1) L-homoserine + NAD(+) = L-aspartate 4-semialdehyde + NADH + H(+). (2) L-homoserine + NADP(+) = L-aspartate 4-semialdehyde + NADPH + H(+)
- MetC, Cystathionine gamma-synthase (COG0626; EC 2.5.1.48): VITFI_RS09795 (WP_198301405.1, 138 aa)
  O-succinyl-L-homoserine + L-cysteine = L,L-cystathionine + succinate + H(+)
- MET2, Homoserine O-acetyltransferase (COG2021; EC 2.3.1.31): VITFI_RS04630 (WP_089415998.1, 379 aa)
  L-homoserine + acetyl-CoA = O-acetyl-L-homoserine + CoA
- MET17, O-acetylhomoserine sulfhydrylase (COG2873; EC 2.5.1.49): VITFI_RS14665 (WP_089417603.1, 427 aa), VITFI_RS16915 (WP_089418329.1, 414 aa)
  O-acetyl-L-homoserine + methanethiol = L-methionine + acetate + H(+)
- MetH1, Methionine synthase I (cobalamin-dependent), methyltransferase domain (COG0646; EC 2.1.1.13): VITFI_RS00315 (WP_089417886.1, 354 aa)
  (6S)-5-methyl-5,6,7,8-tetrahydrofolate + L-homocysteine = (6S)-5,6,7,8-tetrahydrofolate + L-methionine
- MetK, S-adenosylmethionine synthetase (COG0192; EC 2.5.1.6): VITFI_RS04140 (WP_089415917.1, 393 aa)
  L-methionine + ATP + H2O = S-adenosyl-L-methionine + phosphate + diphosphate
Not found in this genome: MetA (COG1897), MetE (COG0620), MetH2 (COG1410), MetK2 (COG1812)
